Target: RPL7A
Organism: Homo sapiens
Evidence: text mining, prediction, high-throughput screens or automatic expansion of pathway diagrams; not curated as such by hand
Identifier: P62424
Protein name: Large ribosomal subunit protein eL8

Text-mined or predicted regulation:
- Transcription factors without a cited paper, each regulates transcription of RPL7A: BRCA1, POU2F2, TAF1 [ENCODE-proximal]; ZBTB33 [ENCODE-proximal, HOCOMOCO, ReMap, DoRothEA confidence C]